Organism: Asparagus officinalis
Source: MapMan bin assignment (PLAZA 5.0)

Genes assigned to this bin (2):
- evm.TU.AsparagusV1_03.1553.V1.1
- evm.TU.AsparagusV1_07.3874.V1.1

MapMan bin: Cell wall organisation > callose > regulatory beta-1,3 glucanase (pdBG)
Identifier: 21.7.2
Parent bin: Cell wall organisation > callose
